Organism: Verticiella sediminum. Proteins placed by automatic annotation (unreviewed entries).

Sub-pathway: (S)-tetrahydrodipicolinate from L-aspartate
Step 1 of 4: aspartate kinase (EC 2.7.2.4). Genes: FOZ76_26725 (A0A556A6H3)
  L-aspartate + ATP = 4-phospho-L-aspartate + ADP [RHEA:23776]
Step 2 of 4: aspartate-semialdehyde dehydrogenase (EC 1.2.1.11). Genes: asd (FOZ76_03110, A0A556AZI8)
  L-aspartate 4-semialdehyde + phosphate + NADP(+) = 4-phospho-L-aspartate + NADPH + H(+) [RHEA:24284]
Step 3 of 4: 4-hydroxy-tetrahydrodipicolinate synthase (EC 4.3.3.7). Genes: dapA (FOZ76_24935, A0A556A7M2)
  L-aspartate 4-semialdehyde + pyruvate = (2S,4S)-4-hydroxy-2,3,4,5-tetrahydrodipicolinate + H2O + H(+) [RHEA:34171]
Step 4 of 4: 4-hydroxy-tetrahydrodipicolinate reductase (EC 1.17.1.8). Genes: dapB (FOZ76_04450, A0A556AZ25)
  (S)-2,3,4,5-tetrahydrodipicolinate + NADP(+) + H2O = (2S,4S)-4-hydroxy-2,3,4,5-tetrahydrodipicolinate + NADPH + H(+) [RHEA:35331]
  (S)-2,3,4,5-tetrahydrodipicolinate + NAD(+) + H2O = (2S,4S)-4-hydroxy-2,3,4,5-tetrahydrodipicolinate + NADH + H(+) [RHEA:35323]

Sub-pathway: LL-2,6-diaminopimelate from (S)-tetrahydrodipicolinate (succinylase route)
Step 1 of 3: 2,3,4,5-tetrahydropyridine-2,6-dicarboxylate N-succinyltransferase (EC 2.3.1.117). Genes: dapD (FOZ76_09995, A0A556AS02)
  (S)-2,3,4,5-tetrahydrodipicolinate + succinyl-CoA + H2O = (S)-2-succinylamino-6-oxoheptanedioate + CoA [RHEA:17325]
Step 3 of 3: succinyl-diaminopimelate desuccinylase (EC 3.5.1.18). Genes: dapE (FOZ76_10000, A0A556AS28)
  N-succinyl-(2S,6S)-2,6-diaminopimelate + H2O = (2S,6S)-2,6-diaminopimelate + succinate [RHEA:22608]

Sub-pathway: DL-2,6-diaminopimelate from LL-2,6-diaminopimelate
Step 1 of 1: diaminopimelate epimerase (EC 5.1.1.7). Genes: dapF (FOZ76_19640, A0A556AB23)
  (2S,6S)-2,6-diaminopimelate = meso-2,6-diaminopimelate [RHEA:15393]

Sub-pathway: L-lysine from DL-2,6-diaminopimelate
Step 1 of 1: diaminopimelate decarboxylase (EC 4.1.1.20). Genes: lysA (FOZ76_26320, A0A556A8B4)
  meso-2,6-diaminopimelate + H(+) = L-lysine + CO2 [RHEA:15101]

Pathway: L-lysine biosynthesis via DAP pathway (amino-acid biosynthesis) in Verticiella sediminum.
